Organism: Prauserella flavalba. Proteins placed by automatic annotation (unreviewed entries).

Sub-pathway: chorismate from D-erythrose 4-phosphate and phosphoenolpyruvate
Step 1 of 7: 3-deoxy-7-phosphoheptulonate synthase (EC 2.5.1.54). Genes: BA062_23500 (A0A318LHN2), BA062_19120 (A0A318LJ71)
  D-erythrose 4-phosphate + phosphoenolpyruvate + H2O = 7-phospho-2-dehydro-3-deoxy-D-arabino-heptonate + phosphate [RHEA:14717]
Step 2 of 7: 3-dehydroquinate synthase (EC 4.2.3.4). Genes: aroB (BA062_20580, A0A318LJ30)
  7-phospho-2-dehydro-3-deoxy-D-arabino-heptonate = 3-dehydroquinate + phosphate [RHEA:21968]
Step 3 of 7: 3-dehydroquinate dehydratase (EC 4.2.1.10). Genes: aroQ (BA062_20585, A0A318LI45)
  3-dehydroquinate = 3-dehydroshikimate + H2O [RHEA:21096]
Step 4 of 7: shikimate dehydrogenase (NADP(+)) (EC 1.1.1.25). Genes: aroE (BA062_21380, A0A318LLE0)
  shikimate + NADP(+) = 3-dehydroshikimate + NADPH + H(+) [RHEA:17737]
Step 5 of 7: shikimate kinase (EC 2.7.1.71). Genes: aroK (BA062_20575, A0A318LKS2)
  shikimate + ATP = 3-phosphoshikimate + ADP + H(+) [RHEA:13121]
Step 6 of 7: 3-phosphoshikimate 1-carboxyvinyltransferase (EC 2.5.1.19). Genes: aroA (BA062_23820, A0A318M4Q1)
  3-phosphoshikimate + phosphoenolpyruvate = 5-O-(1-carboxyvinyl)-3-phosphoshikimate + phosphate [RHEA:21256]
Step 7 of 7: chorismate synthase (EC 4.2.3.5). Genes: aroC (BA062_20570, A0A318M664)
  5-O-(1-carboxyvinyl)-3-phosphoshikimate = chorismate + phosphate [RHEA:21020]

Pathway: chorismate biosynthesis (metabolic intermediate biosynthesis) in Prauserella flavalba.
